A KEGG organism pathway
Organism: Nocardioides baekrokdamisoli (Prokaryotes > Bacteria > Actinomycetota > Nocardioides)
The steps and any description are KEGG's general ones. This genome's genes are matched to them by orthology.
Only part of this genome's gene assignments is listed here.

## Reactions
L-Selenocysteine => L-Alanine + Hydrogen selenide. L-Selenocysteine + Reduced acceptor <=> Hydrogen selenide + L-Alanine + Acceptor (R03599, EC 4.4.1.16). Catalysed by cysteine desulfurase / selenocysteine lyase: csd (Back2_01740).
Selenate => Adenylyl selenate. ATP + Selenate <=> Diphosphate + Adenylyl selenate (R04929, EC 2.7.7.4). Catalysed by sulfate adenylyltransferase subunit 1: Back2_13870, Back2_28040; sulfate adenylyltransferase subunit 2: cysD_1 (Back2_13660), cysD_2 (Back2_28050).
L-Selenocysteine => L-Selenocystathionine. O-Phosphorylhomoserine + L-Selenocysteine <=> L-Selenocystathionine + Orthophosphate (R04944, EC 2.5.1.48). Catalysed by cystathionine gamma-synthase: Back2_22870, Back2_24650.
Selenohomocysteine => L-Selenomethionine. Selenohomocysteine + 5-Methyltetrahydropteroyltri-L-glutamate <=> L-Selenomethionine + Tetrahydropteroyltri-L-glutamate (R09365, EC 2.1.1.13). Catalysed by 5-methyltetrahydrofolate--homocysteine methyltransferase: Back2_02190.
L-Selenomethionine => Selenomethionyl-tRNA(Met). ATP + L-Selenomethionine + tRNA(Met) <=> AMP + Diphosphate + Selenomethionyl-tRNA(Met) (R04773, EC 6.1.1.10). Catalysed by methionyl-tRNA synthetase: metG (Back2_08350).
L-Selenocysteine => L-Selenocystathionine. O-Succinyl-L-homoserine + L-Selenocysteine <=> L-Selenocystathionine + Succinate (R04946, EC 2.5.1.48). Catalysed by cystathionine gamma-synthase: Back2_22870, Back2_24650.
Selenite => Hydrogen selenide. Hydrogen selenide + 3 NADP+ + 3 H2O <=> Selenite + 3 NADPH + 5 H+ (R03596, EC 1.8.1.9). Catalysed by thioredoxin reductase (NADPH): trxB (Back2_16840).
Methylselenic acid => Methaneselenol. 2 NADPH + 2 H+ + Methylselenic acid <=> 2 NADP+ + 2 H2O + Methaneselenol (R09372, EC 1.8.1.9). Catalysed by thioredoxin reductase (NADPH): trxB.

The pathway described above: Selenocompound metabolism - Nocardioides baekrokdamisoli
KEGG pathway nbe00450
Class: Metabolism > Metabolism of other amino acids
